fwgem Scytosiphon promiscuus MALE: formaldehyde oxidation II (glutathione-dependent)
Organism: Scytosiphon promiscuus
3 reactions and 3 genes.

1. S-(hydroxymethyl)glutathione synthase
   formaldehyde + glutathione => S-(hydroxymethyl)glutathione  (cytosol)

2. S-(hydroxymethyl)glutathione dehydrogenase
   S-(hydroxymethyl)glutathione + NAD(P)+ => S-formylglutathione + NAD(P)H + H+  (cytosol)
   Genes: (S_promiscuus_M_contig27_8060_1) or (S_promiscuus_M_contig77_17783_1)

3. S-Formylglutathione hydrolase
   S-formylglutathione + H2O => glutathione + H+ + formate  (cytosol)
   Genes: (S_promiscuus_M_contig25_7266_1) or (S_promiscuus_M_contig77_17783_1)

Genes: S_promiscuus_M_contig27_8060_1, S_promiscuus_M_contig77_17783_1, S_promiscuus_M_contig25_7266_1